L-proline biosynthesis in Elizabethkingia meningoseptica

Class: Amino-acid biosynthesis. Proteins placed by automatic annotation (unreviewed entries).

Sub-pathway: L-proline from L-glutamate 5-semialdehyde
Step 1 of 1: pyrroline-5-carboxylate reductase (EC 1.5.1.2). Genes: proC (BMF97_12640, A0A1T3FG96)
  L-proline + NAD(+) = (S)-1-pyrroline-5-carboxylate + NADH + 2 H(+) [RHEA:14105]
  L-proline + NADP(+) = (S)-1-pyrroline-5-carboxylate + NADPH + 2 H(+) [RHEA:14109]

Not placed at a step:
Other members. Genes: BMF97_00280 (A0A1V3U3Y8)
